Pyruvate metabolism in Magnetococcus marinus MC 1
Subsystem of EMBL GEMs Magnetococcus marinus MC 1, a genome-scale metabolic model of Magnetococcus marinus MC 1. It holds 6 reactions and 6 genes.
The model file names no subsystems; reactions are grouped by the subsystem or pathway that their identifiers have in BiGG, VMH, KEGG or MetaCyc, so a group may be only a fragment of its pathway.

1. Acetyl-CoA synthetase (ACS), EC 6.2.1.1
   Acetate + ATP + Coenzyme A → Acetyl-CoA + AMP + Diphosphate  (cytosol)
   Genes: WP_011712286.1

2. Aldose reductase (acetol) (ALR3)
   Acetol + H+ + Nicotinamide adenine dinucleotide phosphate - reduced → (S)-Propane-1,2-diol + Nicotinamide adenine dinucleotide phosphate  (cytosol)

3. Oxaloacetate decarboxylase (OAADC), EC 4.1.1.3
   H+ + Oxaloacetate → CO2 + Pyruvate  (cytosol)
   Genes: WP_011714748.1 and WP_011714749.1 and WP_041643020.1

4. Pyruvate synthase (POR5)
   Coenzyme A + 2 Flavodoxin semi oxidized + Pyruvate → Acetyl-CoA + CO2 + 2 Flavodoxin reduced + H+  (cytosol)
   Genes: WP_011713397.1

5. Alcohol dehydrogenase  reverse rxn  acetaldehyde   ethanol (ALCD2ir), EC 1.1.1.71
   Acetaldehyde + H+ + Nicotinamide adenine dinucleotide - reduced → Ethanol + Nicotinamide adenine dinucleotide  (cytosol)
   Genes: WP_011712248.1

6. Alcohol dehydrogenase (ethanol) (ALCD2x), EC 1.1.1.71
   Ethanol + Nicotinamide adenine dinucleotide ⇌ Acetaldehyde + H+ + Nicotinamide adenine dinucleotide - reduced  (cytosol)
   Genes: WP_011712248.1